gluconeogenesis I

Organism: Zea mays Il14H
Source: MaizeGDB_E2P2_Il14H E2P2 pathway table (computationally predicted pathway/genome database)

Identifier: GLUCONEO-PWY
Pathway class: Gluconeogenesis
Linked pathways: (S)-malate -> acetyl-CoA + H2O + glyoxylate => H+ + (S)-malate + coenzyme A
Evidence in the reference record: experimental

Summary (from the reference record of this pathway):
Gluconeogenesis is the generation of glucose from non-sugar carbon substrates like pyruvate, lactate, glycerol and a variety of amino acids. The conversion of amino acids into sugars occurs through the release of acetyl-CoA during their oxidation (e.g. fatty acid β-oxidation II (peroxisome)), which is then converted into oxaloacetate via the glyoxylate cycle. Pyruvate orthophosphate dikinase (PPDK), which catalyzes the conversion of pyruvate into phosphoenolpyruvate (PEP), is known for its role in C4 photosynthesis but has no established function in C3 plants. In Arabidopsis thaliana, one gene is thought to encode this enzyme. It has been proposed that it might provide a source of PEP to gluconeogenesis although this remains to be ascertained [PMID 16915520]. Although many of the steps in the gluconeogenesis pathways are shared with those of the glycolysis IV (plant cytosol), gluconeogenesis cannot be considered as a reversible occurrence of glycolysis because the three irreversible steps in glycolysis are bypassed in gluconeogenesis. Indeed, this mechanism ensures that both pathways do not function at the same time. One of these bypasses is the conversion step from fructose 1,6-bisphosphate to β-D-fructofuranose 6-phosphate: the glycolytic reaction is irreversibly catalyzed by phosphofructokinase, whereas, in gluconeogenesis, this is performed by a fructose-1.6-bisphosphatase. Further details concerning the regulation of gluconeogenesis/glycolysis can be found in. Note: The existence of this pathway in poplar has been computationally predicted. A preliminary review by a curator, based on various criteria, indicates that the pathway might be relevant in poplar. Nevertheless, the existence of this pathway in poplar has not been experimentally verified. For more information on the pathway please refer to the corresponding PlantCyc pathway linked to this page.

Reaction steps:
1. (S)-malate + NAD+ <=> oxaloacetate + NADH + H+ (EC 1.1.1.37; MALATE-DEH-RXN)
   enzyme: (S)-malate dehydrogenase (NAD(+), oxaloacetate-forming), encoded by Zm00028ab042040, Zm00028ab046800, Zm00028ab059790, Zm00028ab075540, Zm00028ab137380, Zm00028ab162900, Zm00028ab184810, Zm00028ab228000, Zm00028ab304320, Zm00028ab336950, Zm00028ab353240
2. oxaloacetate + ATP <=> CO2 + phosphoenolpyruvate + ADP (EC 4.1.1.49; PEPCARBOXYKIN-RXN)
   enzyme: phosphoenolpyruvate carboxykinase (ATP), encoded by Zm00028ab011190, Zm00028ab019090, Zm00028ab265720, Zm00028ab408710, Zm00028ab442020
3. (S)-malate + NAD+ => pyruvate + CO2 + NADH (EC 1.1.1.38; 1.1.1.39-RXN)
   enzyme: malate dehydrogenase (oxaloacetate-decarboxylating), encoded by Zm00028ab226900, Zm00028ab330600
4. (S)-malate + NADP+ => pyruvate + CO2 + NADPH (EC 1.1.1.40; MALIC-NADP-RXN)
   enzyme: malate dehydrogenase (oxaloacetate-decarboxylating) (NADP(+)), encoded by Zm00028ab010760, Zm00028ab039630, Zm00028ab050840, Zm00028ab123830, Zm00028ab158150, Zm00028ab173740, Zm00028ab270730, Zm00028ab283710, Zm00028ab291180, Zm00028ab293590, Zm00028ab359290, Zm00028ab361110, Zm00028ab381040
5. H2O + pyruvate + ATP <=> 2 H+ + phosphate + phosphoenolpyruvate + AMP (EC 2.7.9.2; PEPSYNTH-RXN)
   no enzyme is linked to this step in the database
   follows step 3
6. phosphoenolpyruvate + H2O <=> 2-phospho-D-glycerate (EC 4.2.1.11; 2PGADEHYDRAT-RXN)
   enzyme: phosphopyruvate hydratase, encoded by Zm00028ab004940, Zm00028ab012030, Zm00028ab012050, Zm00028ab027290, Zm00028ab100810, Zm00028ab215710, Zm00028ab276940, Zm00028ab319560, Zm00028ab356780, Zm00028ab387870, Zm00028ab408330
   follows step 2
7. 2-phospho-D-glycerate <=> 3-phospho-D-glycerate (EC 5.4.2.12; 3PGAREARR-RXN)
   enzyme: phosphoglycerate mutase (2,3-diphosphoglycerate-independent), encoded by Zm00028ab006700, Zm00028ab006710, Zm00028ab016180, Zm00028ab030970, Zm00028ab036760, Zm00028ab068410, Zm00028ab068420, Zm00028ab126250, Zm00028ab140800, Zm00028ab153030, Zm00028ab378610, Zm00028ab421320
8. 3-phospho-D-glycerate + ATP <=> 3-phospho-D-glyceroyl phosphate + ADP (EC 2.7.2.3; PHOSGLYPHOS-RXN)
   enzyme: phosphoglycerate kinase, encoded by Zm00028ab048080, Zm00028ab154020, Zm00028ab239400, Zm00028ab299570, Zm00028ab361990
9. H+ + 3-phospho-D-glyceroyl phosphate + NADH <=> D-glyceraldehyde 3-phosphate + phosphate + NAD+ (EC 1.2.1.12; GAPOXNPHOSPHN-RXN)
   enzyme: glyceraldehyde-3-phosphate dehydrogenase (phosphorylating), encoded by Zm00028ab016200, Zm00028ab082030, Zm00028ab086830, Zm00028ab099000, Zm00028ab129430, Zm00028ab178720, Zm00028ab189630, Zm00028ab213300, Zm00028ab239530, Zm00028ab253670, Zm00028ab269090, Zm00028ab436250
10. glycerone phosphate <=> D-glyceraldehyde 3-phosphate (EC 5.3.1.1; TRIOSEPISOMERIZATION-RXN)
   enzyme: triose-phosphate isomerase, encoded by Zm00028ab051460, Zm00028ab105830, Zm00028ab127030, Zm00028ab259920, Zm00028ab268420, Zm00028ab327520, Zm00028ab328190, Zm00028ab344720, Zm00028ab355050, Zm00028ab377500
   follows step 11
11. glycerone phosphate + D-glyceraldehyde 3-phosphate <=> β-D-fructofuranose 1,6-bisphosphate (EC 4.1.2.13; F16ALDOLASE-RXN)
   enzyme: fructose-bisphosphate aldolase, encoded by Zm00028ab063380, Zm00028ab128930, Zm00028ab147560, Zm00028ab206670, Zm00028ab328660, Zm00028ab343500, Zm00028ab374970, Zm00028ab396630, Zm00028ab418890
   follows step 9
12. β-D-fructofuranose 1,6-bisphosphate + H2O => β-D-fructofuranose 6-phosphate + phosphate (EC 3.1.3.11; F16BDEPHOS-RXN; location: periplasm (sensu Gram-negative Bacteria), cytosol)
   enzyme: fructose-bisphosphatase, encoded by Zm00028ab012110, Zm00028ab150010, Zm00028ab357770, Zm00028ab399740
13. β-D-fructofuranose 6-phosphate <=> α-D-glucose 6-phosphate (EC 5.3.1.9; PGLUCISOM-RXN)
   enzyme: glucose-6-phosphate isomerase, encoded by Zm00028ab059920, Zm00028ab103080, Zm00028ab323710, Zm00028ab407390

Genes (98): Zm00028ab042040, Zm00028ab046800, Zm00028ab059790, Zm00028ab075540, Zm00028ab137380, Zm00028ab162900, Zm00028ab184810, Zm00028ab228000, Zm00028ab304320, Zm00028ab336950, Zm00028ab353240, Zm00028ab011190, Zm00028ab019090, Zm00028ab265720, Zm00028ab408710, Zm00028ab442020, Zm00028ab226900, Zm00028ab330600, Zm00028ab010760, Zm00028ab039630, Zm00028ab050840, Zm00028ab123830, Zm00028ab158150, Zm00028ab173740, Zm00028ab270730, Zm00028ab283710, Zm00028ab291180, Zm00028ab293590, Zm00028ab359290, Zm00028ab361110, Zm00028ab381040, Zm00028ab004940, Zm00028ab012030, Zm00028ab012050, Zm00028ab027290, Zm00028ab100810, Zm00028ab215710, Zm00028ab276940, Zm00028ab319560, Zm00028ab356780, Zm00028ab387870, Zm00028ab408330, Zm00028ab006700, Zm00028ab006710, Zm00028ab016180, Zm00028ab030970, Zm00028ab036760, Zm00028ab068410, Zm00028ab068420, Zm00028ab126250, Zm00028ab140800, Zm00028ab153030, Zm00028ab378610, Zm00028ab421320, Zm00028ab048080, Zm00028ab154020, Zm00028ab239400, Zm00028ab299570, Zm00028ab361990, Zm00028ab016200, Zm00028ab082030, Zm00028ab086830, Zm00028ab099000, Zm00028ab129430, Zm00028ab178720, Zm00028ab189630, Zm00028ab213300, Zm00028ab239530, Zm00028ab253670, Zm00028ab269090, Zm00028ab436250, Zm00028ab051460, Zm00028ab105830, Zm00028ab127030, Zm00028ab259920, Zm00028ab268420, Zm00028ab327520, Zm00028ab328190, Zm00028ab344720, Zm00028ab355050, Zm00028ab377500, Zm00028ab063380, Zm00028ab128930, Zm00028ab147560, Zm00028ab206670, Zm00028ab328660, Zm00028ab343500, Zm00028ab374970, Zm00028ab396630, Zm00028ab418890, Zm00028ab012110, Zm00028ab150010, Zm00028ab357770, Zm00028ab399740, Zm00028ab059920, Zm00028ab103080, Zm00028ab323710, Zm00028ab407390
